Organism: Clostridium colicanis DSM 13634. Proteins placed by automatic annotation (unreviewed entries).

Sub-pathway: phosphatidylglycerol from CDP-diacylglycerol
Step 1 of 2: CDP-diacylglycerol--glycerol-3-phosphate 1-phosphatidyltransferase (EC 2.7.8.5). Genes: pgsA (CLCOL_05100, A0A151AQL1)
  a CDP-1,2-diacyl-sn-glycerol + sn-glycerol 3-phosphate = a 1,2-diacyl-sn-glycero-3-phospho-(1'-sn-glycero-3'-phosphate) + CMP + H(+) [RHEA:12593]

Pathway: phosphatidylglycerol biosynthesis (phospholipid metabolism) in Clostridium colicanis DSM 13634.
